# TGA10 targets

Organism: Arabidopsis thaliana
Source: PlantRegMap
Method: promoter scan with the factor's binding motif, no further support

Genes with the motif in their promoter (308):
ABCC11, ADR1-L3, ALC, AN, APS3, ARD3, ARGOS, ARI11, AT1G02210, AT1G03140, AT1G03150, AT1G06010, AT1G06030, AT1G09660, AT1G10150, AT1G10310, AT1G14549, AT1G14550, AT1G15620, AT1G15830, AT1G18335, AT1G19660, AT1G20490, AT1G20970, AT1G21610,
AT1G25375, AT1G26090, AT1G26680, AT1G26799, AT1G26900, AT1G32172, AT1G32220, AT1G34420, AT1G34580, AT1G51172, AT1G58265, AT1G60095, AT1G61970, AT1G63290, AT1G64620, AT1G65250, AT1G67855, AT1G69170, AT1G72550, AT1G74140, AT1G75740, AT1G75810, AT1G78410, AT2G02610, AT2G04395,
AT2G06500, AT2G10260, AT2G15320, AT2G18190, AT2G18520, AT2G21030, AT2G21040, AT2G24250, AT2G27660, AT2G28270, AT2G28940, AT2G29260, AT2G29590, AT2G29770, AT2G29780, AT2G29800, AT2G29810, AT2G29820, AT2G31690, AT2G32315, AT2G32320, AT2G32905, AT2G34355, AT2G36200, AT2G36780,
AT2G38510, AT2G41600, AT2G41610, AT2G45040, AT2G46550, AT2G46810, AT3G01850, AT3G03170, AT3G03420, AT3G05080, AT3G06435, AT3G10510, AT3G11825, AT3G12000, AT3G12430, AT3G12460, AT3G13223, AT3G13224, AT3G13335, AT3G14380, AT3G16280, AT3G24080, AT3G24230, AT3G26935, AT3G27831,
AT3G32896, AT3G42160, AT3G43583, AT3G46470, AT3G49650, AT3G49970, AT3G50651, AT3G50850, AT3G51250, AT3G52040, AT3G52670, AT3G53080, AT3G53400, AT3G53402, AT3G54363, AT3G55140, AT3G56670, AT3G56770, AT3G60750, AT3G62422, AT3G62860, AT3G63020, AT4G01023, AT4G04221, AT4G04223,
AT4G05350, AT4G05497, AT4G09520, AT4G09750, AT4G10500, AT4G11350, AT4G11800, AT4G11845, AT4G12115, AT4G13820, AT4G15955, AT4G19160, AT4G20250, AT4G20350, AT4G21240, AT4G21720, AT4G21926, AT4G22470, AT4G23530, AT4G24530, AT4G24840, AT4G26310, AT4G28790, AT4G29640, AT4G29905,
AT4G32378, AT4G32380, AT4G35980, AT4G36790, AT4G38310, AT4G39050, AT5G01542, AT5G02220, AT5G03100, AT5G03350, AT5G03400, AT5G04020, AT5G06590, AT5G14470, AT5G16980, AT5G17000, AT5G17660, AT5G17670, AT5G18850, AT5G23180, AT5G23890, AT5G24460, AT5G27470, AT5G32597, AT5G35735,
AT5G37980, AT5G38005, AT5G38500, AT5G38520, AT5G39450, AT5G39770, AT5G39970, AT5G44760, AT5G45180, AT5G47180, AT5G47590, AT5G49860, AT5G50230, AT5G53600, AT5G54540, AT5G57567, AT5G58400, AT5G59350, AT5G63290, AT5G64170, AT5G64180, AT5G64500, AT5G64550, AT5G64552, AT5G65130,
AT5G65260, AT5G66470, AT5G66910, AT5G67200, ATDAD1, ATG2, ATHAL3B, AtS40-3, BAP2, BSK10, BZIP53, CAB1, CAF1, CDF2, CRR3, CYP705A5, CYP71B3, CYP72A13, CYP72A15, CYP81D11, CYP89A3, CYP89A5, DUF6, EBF1, EDA6,
EER5, eIF4E3, ER, ERF-1, ERF10, GATA15, GCN2, GGH3, GIP1, GolS5, GPX6, GRP18, GSTU7, GUN4, GUN5, HAI1, HDA3, hemb2, HHP5, HISN5B, HSD1, KCO1, LACS7, LHCB6, LTO1,
MAPKKK14, MED8, MFP2, MIR158a, MNS2, MRPL11, MTA, MUR3, MYB117, NAC004, NDT2, NIP2, NRPB2, P5CS1, PCAP1, PDV2, PFI, PIMT2, PRA1.A3, PSBO2, PSY1, PUM13, PUP10, PYE, PYL7,
RABA4a, RAD9, RBL15, RDR1, RLK, RPB5E, RPL10B, RPN13, RPT1A, RTM2, SAD2, SCAMP2, SEN1, SIP3, SKIP16, SKIP5, SLO2, SPA1, SPY, SRS7, SSI2, SUVH7, TAS1A, TBP1, TPR2,
TTN1, U2.3, UGT73B2, UGT88A1, UVH3, WR3, YSL3, ZIP7

Transcription factor gene: AT5G06839
Family: bZIP
Product: bZIP transcription factor family protein
